L-leucine biosynthesis in Paucilactobacillus nenjiangensis

Class: Amino-acid biosynthesis. Proteins placed by automatic annotation (unreviewed entries).

Sub-pathway: L-leucine from 3-methyl-2-oxobutanoate
Step 2 of 4: 3-isopropylmalate dehydratase (EC 4.2.1.33). Genes: leuD (F0161_02640, A0A5P1WYZ5), leuC (F0161_02635, A0A5P1X4L4)
  (2R,3S)-3-isopropylmalate = (2S)-2-isopropylmalate [RHEA:32287]
Step 4 of 4: branched-chain-amino-acid transaminase (EC 2.6.1.42). Genes: F0161_08630 (A0A5P1X254)
  L-valine + 2-oxoglutarate = 3-methyl-2-oxobutanoate + L-glutamate [RHEA:24813]
  L-leucine + 2-oxoglutarate = 4-methyl-2-oxopentanoate + L-glutamate [RHEA:18321]
  L-isoleucine + 2-oxoglutarate = (S)-3-methyl-2-oxopentanoate + L-glutamate [RHEA:24801]
